One subsystem of EMBL GEMs Litoreibacter albidus DSM 26922, a genome-scale metabolic model of Litoreibacter albidus DSM 26922: 6 reactions and 4 genes.
The model file names no subsystems; reactions are grouped by the subsystem or pathway that their identifiers have in BiGG, VMH, KEGG or MetaCyc, so a group may be only a fragment of its pathway.

1. 3-oxoadipate enol-lactone hydrolase, EC 3.1.1.24
   H2O + 5-Oxo-4,5-dihydrofuran-2-acetate -> H+ + 3-Oxoadipate  (cytosol)
   Genes: WP_089947646.1

2. 3-oxoadipate CoA-transferase, EC 2.8.3.6
   Succinyl-CoA + 3-Oxoadipate -> 3-Oxoadipyl-CoA + Succinate  (cytosol)

3. VanillinNAD oxidoreductase, EC 1.2.1.67
   H2O + NAD+ + Vanillin -> 2 H+ + NADH + Vanillate  (cytosol)
   Genes: WP_089948818.1

4. Vanillateoxygen oxidoreductase  demethylating, EC 1.14.13.82
   H+ + NADH + O2 + Vanillate -> Formaldehyde + H2O + NAD+ + 3,4-Dihydroxybenzoate  (cytosol)

5. Protocatechuate 3 4 dioxygenase, EC 1.13.11.3
   O2 + 3,4-Dihydroxybenzoate -> 2 H+ + Cis,cis-Butadiene-1,2,4-tricarboxylate  (cytosol)
   Genes: WP_089947721.1 and WP_089947722.1

6. MUCCY kt, EC 5.5.1.2
   H+ + Cis,cis-Butadiene-1,2,4-tricarboxylate -> 4-Carboxymuconolactone  (cytosol)

Subsystem: Aromatic Compounds Degradation, B Ketoadipate pathway